Organism: Haloglomus halophilum ZY41, genome GCF_024298885.1 (Euryarchaeota); 8 of 12 orthologous groups of one pathway present.

- MoaA, GTP 3',8-cyclase MoaA (COG2896; EC 4.1.99.22): NL114_RS19380 (WP_254822559.1, 331 aa)
- MoaC, Molybdenum cofactor biosynthesis enzyme MoaC (COG0315; EC 4.6.1.17): NL114_RS13810 (WP_286671074.1, 183 aa)
- MoaE, Molybdopterin synthase catalytic subunit MoaE (COG0314; EC 2.8.1.12): NL114_RS13170 (WP_254821381.1, 280 aa)
- MoaD, Molybdopterin synthase sulfur carrier subunit MoaD (COG1977; EC 2.8.1.12): NL114_RS06770 (WP_254824030.1, 92 aa), NL114_RS14660 (WP_254821662.1, 132 aa), NL114_RS15230 (WP_254821771.1, 125 aa), NL114_RS21675 (WP_286671077.1, 188 aa)
- MobA, Molybdopterin-guanine dinucleotide biosynthesis protein A (COG0746; EC 2.7.7.77): NL114_RS09070 (WP_254824467.1, 253 aa), NL114_RS15065 (WP_254821739.1, 217 aa)
- ThiF, Molybdopterin biosynthesis adenylyltransferase (COG0476; EC 2.7.7.80): NL114_RS06990 (WP_254824072.1, 278 aa), NL114_RS07880 (WP_254824240.1, 509 aa), NL114_RS21480 (WP_254824885.1, 778 aa)
- MoeA, Molybdopterin Mo-transferase (COG0303; EC 2.10.1.1): NL114_RS13105 (WP_254821368.1, 631 aa), NL114_RS13185 (WP_254821383.1, 414 aa)
- MoaB, Molybdopterin adenylyltransferase MoaB/MogA (COG0521; EC 2.7.7.75): NL114_RS12800 (WP_254821309.1, 232 aa)
Not found in this genome: ModA (COG0725), ModB (COG4149), ModC (COG4148), MobB (COG1763)

Pathway or system: Molybdopterin biosynthesis.
